D-alanine biosynthesis in Allochromatium palmeri

Class: Amino-acid biosynthesis. Proteins placed by automatic annotation (unreviewed entries).

Sub-pathway: D-alanine from L-alanine
Step 1 of 1: alanine racemase (EC 5.1.1.1). Genes: alr (GJ668_06140, A0A6N8E962)
  L-alanine = D-alanine [RHEA:20249]
